Pathway: Glyoxylate and dicarboxylate metabolism - Dyadobacter sandarakinus
KEGG pathway dsn00630
Organism: Dyadobacter sandarakinus (Prokaryotes > Bacteria > Bacteroidota > Dyadobacter)
Derived from the reference map by orthology, which does not show that the pathway is active here.
Only part of this genome's gene assignments is listed here.
Class: Metabolism > Carbohydrate metabolism

[Glyoxylate cycle (module M00012, partly present)]
(1) Acetyl-CoA + Oxaloacetate <=> Citrate. Citrate + CoA <=> Acetyl-CoA + H2O + Oxaloacetate (R00351, EC 2.3.3.1). Catalysed by citrate synthase: HWI92_08185.
(2) Citrate <=> cis-Aconitate. Citrate <=> cis-Aconitate + H2O (R01325, EC 4.2.1.3). Catalysed by aconitate hydratase A / 2-methylisocitrate dehydratase: HWI92_02845.
(3) cis-Aconitate <=> Isocitrate. Isocitrate <=> cis-Aconitate + H2O (R01900, EC 4.2.1.3). Catalysed by aconitate hydratase A / 2-methylisocitrate dehydratase: HWI92_02845.
(4) Isocitrate => Glyoxylate. Reaction R00479.
(5) Acetyl-CoA + Glyoxylate => (S)-Malate. Reaction R00472 or R00473 then R10612.
(6) (S)-Malate <=> Oxaloacetate. (S)-Malate + NAD+ <=> Oxaloacetate + NADH + H+ (R00342, EC 1.1.1.37). Catalysed by malate dehydrogenase: mdh (HWI92_15540).

[Further reactions]
Acetyl-CoA => Acetoacetyl-CoA. 2 Acetyl-CoA <=> CoA + Acetoacetyl-CoA (R00238, EC 2.3.1.9). Catalysed by acetyl-CoA C-acetyltransferase: HWI92_09105.
Hydrogen peroxide => Oxygen. 2 Hydrogen peroxide <=> Oxygen + 2 H2O (R00009, EC 1.11.1.6). Catalysed by catalase: HWI92_05055, HWI92_10035, HWI92_10360.
Glycine => L-Serine. 5,10-Methylenetetrahydrofolate + Glycine + H2O <=> Tetrahydrofolate + L-Serine (R00945, EC 2.1.2.1). Catalysed by glycine hydroxymethyltransferase: HWI92_18890.
Hydroxypyruvate => D-Glycerate. D-Glycerate + NAD+ <=> Hydroxypyruvate + NADH + H+ (R01388, EC 1.1.1.29). Catalysed by glycerate dehydrogenase: HWI92_20225.
Glycine => Ammonia. Glycine + Tetrahydrofolate + NAD+ <=> 5,10-Methylenetetrahydrofolate + Ammonia + CO2 + NADH + H+ (R01221, EC 1.4.1.27). Catalysed by glycine cleavage system P protein (glycine dehydrogenase): gcvP (HWI92_17535); dihydrolipoyl dehydrogenase: lpdA (HWI92_17885); glycine cleavage system T protein (aminomethyltransferase): gcvT (HWI92_22550); glycine cleavage system H protein: gcvH (HWI92_15505).
Glycolate <=> Glyoxylate. Glycolate + NAD+ <=> Glyoxylate + NADH + H+ (R00717, EC 1.1.1.29). Catalysed by glycerate dehydrogenase: HWI92_20225.
L-Glutamate => L-Glutamine. ATP + L-Glutamate + Ammonia <=> ADP + Orthophosphate + L-Glutamine (R00253, EC 6.3.1.2). Catalysed by glutamine synthetase: HWI92_03145, HWI92_03155, HWI92_22335.
Hydroxypyruvate <=> 2-Hydroxy-3-oxopropanoate (R01394, EC 5.3.1.22). Catalysed by hydroxypyruvate isomerase: HWI92_05835, HWI92_14390.
D-Glycerate => 2-Phospho-D-glycerate. D-Glycerate + ATP <=> 2-Phospho-D-glycerate + ADP (R08572, EC 2.7.1.165). Catalysed by glycerate 2-kinase: HWI92_12865.
Acetate => Acetyl-CoA. ATP + Acetate + CoA <=> AMP + Diphosphate + Acetyl-CoA (R00235, EC 6.2.1.1). Catalysed by acetyl-CoA synthetase: acs (HWI92_13035).
4-Hydroxy-2-oxoglutarate <=> Pyruvate + Glyoxylate (R00470, EC 4.1.3.42). Catalysed by 2-dehydro-3-deoxyphosphogluconate aldolase / (4S)-4-hydroxy-2-oxoglutarate aldolase: HWI92_00705, HWI92_17320.
N-Formylderivatives => Formate. 10-Formyltetrahydrofolate + H2O <=> Formate + Tetrahydrofolate (R00944, EC 3.5.1.10). Catalysed by formyltetrahydrofolate deformylase: purU (HWI92_19530).

[Modules complete in this genome]
Glycine cleavage system (M00621)
